# Benzoate degradation - Pseudomonas lijiangensis
KEGG pathway plij00362
Organism: Pseudomonas lijiangensis (Prokaryotes > Bacteria > other Gammaproteobacteria > Pseudomonas)
Derived from the reference map by orthology, which does not show that the pathway is active here.
Class: Metabolism > Xenobiotics biodegradation and metabolism

Reactions
2-Oxo-2,3-dihydrofuran-5-acetate => 3-Oxoadipate. 2-Oxo-2,3-dihydrofuran-5-acetate + H2O <=> 3-Oxoadipate (R02991, EC 3.1.1.24). Catalysed by 3-oxoadipate enol-lactonase: pcaD (KQP88_10875), KQP88_18435.
3-Oxoadipyl-CoA => Succinyl-CoA + Acetyl-CoA. Succinyl-CoA + Acetyl-CoA <=> CoA + 3-Oxoadipyl-CoA (R00829, EC 2.3.1.16, 2.3.1.174). Catalysed by acetyl-CoA acyltransferase: fadA (KQP88_15135); 3-oxoadipyl-CoA thiolase: pcaF (KQP88_19455).
3,4-Dihydroxybenzoate => 3-Carboxy-cis,cis-muconate. 3,4-Dihydroxybenzoate + Oxygen <=> 3-Carboxy-cis,cis-muconate (R01631, EC 1.13.11.3). Catalysed by protocatechuate 3,4-dioxygenase, alpha subunit: pcaG (KQP88_14010); protocatechuate 3,4-dioxygenase, beta subunit: pcaH (KQP88_14015).
3-Carboxy-cis,cis-muconate => 2-Carboxy-2,5-dihydro-5-oxofuran-2-acetate. 2-Carboxy-2,5-dihydro-5-oxofuran-2-acetate <=> 3-Carboxy-cis,cis-muconate (R03307, EC 5.5.1.2). Catalysed by 3-carboxy-cis,cis-muconate cycloisomerase: KQP88_14000.
2-Carboxy-2,5-dihydro-5-oxofuran-2-acetate <=> 2-Oxo-2,3-dihydrofuran-5-acetate. 2-Carboxy-2,5-dihydro-5-oxofuran-2-acetate <=> 2-Oxo-2,3-dihydrofuran-5-acetate + CO2 (R03470, EC 4.1.1.44). Catalysed by 4-carboxymuconolactone decarboxylase: KQP88_05405, pcaC (KQP88_13995).
4-Hydroxybenzoate <=> 3,4-Dihydroxybenzoate. 4-Hydroxybenzoate + Oxygen + NADPH + H+ <=> 3,4-Dihydroxybenzoate + NADP+ + H2O (R01298, EC 1.14.13.2). Catalysed by p-hydroxybenzoate 3-monooxygenase: pobA (KQP88_16165).
4-Hydroxybenzoyl-CoA => 4-Hydroxybenzoate. 4-Hydroxybenzoyl-CoA + H2O <=> 4-Hydroxybenzoate + CoA (R01301, EC 3.1.2.23). Catalysed by 4-hydroxybenzoyl-CoA thioesterase: ybgC (KQP88_06425).
3-Hydroxypimeloyl-CoA => 3-Oxopimeloyl-CoA. 3-Hydroxypimeloyl-CoA + NAD+ <=> 3-Oxopimeloyl-CoA + NADH + H+ (R05305, EC 1.1.1.35). Catalysed by 3-hydroxyacyl-CoA dehydrogenase / enoyl-CoA hydratase / 3-hydroxybutyryl-CoA epimerase / enoyl-CoA isomerase: fadB (KQP88_15140).
3-Oxopimeloyl-CoA => Glutaryl-CoA. 3-Oxopimeloyl-CoA + CoA <=> Glutaryl-CoA + Acetyl-CoA (R05586, EC 2.3.1.16). Catalysed by acetyl-CoA acyltransferase: fadA.
Glutaryl-CoA => Crotonoyl-CoA. Glutaryl-CoA + Electron-transferring flavoprotein <=> Crotonoyl-CoA + Reduced electron-transferring flavoprotein + CO2 (R02488, EC 1.3.8.6). Catalysed by glutaryl-CoA dehydrogenase: KQP88_24420.
Crotonoyl-CoA => (S)-3-Hydroxybutanoyl-CoA. (S)-3-Hydroxybutanoyl-CoA <=> Crotonoyl-CoA + H2O (R03026, EC 4.2.1.17). Catalysed by enoyl-CoA hydratase: KQP88_11785; 3-hydroxyacyl-CoA dehydrogenase / enoyl-CoA hydratase / 3-hydroxybutyryl-CoA epimerase / enoyl-CoA isomerase: fadB.
Acetoacetyl-CoA => Acetyl-CoA. 2 Acetyl-CoA <=> CoA + Acetoacetyl-CoA (R00238, EC 2.3.1.16, 2.3.1.9). Catalysed by acetyl-CoA C-acetyltransferase: KQP88_03885, KQP88_11780, KQP88_22195; acetyl-CoA acyltransferase: fadA.
